Lipoteichoic acid biosynthesis in Mogibacterium pumilum

Class: Cell wall biogenesis. Proteins placed by automatic annotation (unreviewed entries).

Other members. Genes: AXF17_07190 (A0A223ATB3), dltC (AXF17_07185, A0A223ATH9)
